Organism: Flavobacterium beibuense. Proteins placed by automatic annotation (unreviewed entries).

Other members. Genes: NU09_1856 (A0A444WA41)

Pathway: L-phenylalanine degradation (amino-acid degradation) in Flavobacterium beibuense.
